L-arabinan degradation in Sparassis crispa

Class: Glycan metabolism. Proteins placed by automatic annotation (unreviewed entries).

Other members. Genes: SCP_1103310 (A0A401GZR1)
